L-alanine degradation II (to D-lactate)

Organism: Zea mays M37W
Source: MaizeGDB_E2P2_M37W E2P2 pathway table (computationally predicted pathway/genome database)

Reactions in order:
1. L-alanine + 2-oxoglutarate <=> pyruvate + L-glutamate (EC 2.6.1.2; ALANINE-AMINOTRANSFERASE-RXN)
   enzyme: alanine transaminase, encoded by Zm00032ab028830, Zm00032ab050490, Zm00032ab107120, Zm00032ab112670, Zm00032ab121280, Zm00032ab231210, Zm00032ab231220, Zm00032ab311200, Zm00032ab328450, Zm00032ab342540
2. L-glutamate + H2O + NAD+ => 2-oxoglutarate + ammonium + NADH + H+ (EC 1.4.1.2; GLUTAMATE-DEHYDROGENASE-RXN)
   enzyme: glutamate dehydrogenase, encoded by Zm00032ab062890
3. pyruvate + NADH + H+ <=> (R)-lactate + NAD+ (EC 1.1.1.28; DLACTDEHYDROGNAD-RXN)
   no enzyme is linked to this step in the database
   follows step 1

Genes (11): Zm00032ab028830, Zm00032ab050490, Zm00032ab107120, Zm00032ab112670, Zm00032ab121280, Zm00032ab231210, Zm00032ab231220, Zm00032ab311200, Zm00032ab328450, Zm00032ab342540, Zm00032ab062890

Identifier: ALACAT2-PWY
Pathway class: L-alanine Degradation
Evidence in the reference record: computational

Summary (from the reference record of this pathway):
Summary from MetaCyc: Some anaerobic bacteria can ferment amino acids. [Clostridium] propionicum can ferment L-alanine as shown in this pathway and the associated pathway link. The amino group of L-alanine is transferred to 2-oxoglutarate, resulting in the formation of pyruvate and L-glutamate. 2-oxoglutarate is regenerated by NAD-dependent glutamate dehydrogenase, producing ammonia. pyruvate is reduced to (R)-lactate ((R)-lactate), which is subsequently reduced to propanoate. Pyruvate can also be oxidized to acetate and CO2 [PMID 6586495, 12603323, 11784332]. For information about the full pathway, see L-alanine fermentation to propanoate and acetate.
